Phosphatidylethanolamine biosynthesis in Cupriavidus alkaliphilus

Class: Phospholipid metabolism. Proteins placed by automatic annotation (unreviewed entries).

Sub-pathway: phosphatidylethanolamine from CDP-diacylglycerol
Step 2 of 2: phosphatidylserine decarboxylase (EC 4.1.1.65). Genes: psd (FHX61_002997, A0A7W4VB32)
  a 1,2-diacyl-sn-glycero-3-phospho-L-serine + H(+) = a 1,2-diacyl-sn-glycero-3-phosphoethanolamine + CO2 [RHEA:20828]
